Phytohormone action > jasmonic acid > biosynthesis > OPC-8:CoA oxidase (ACX1)
Lonicera japonica, MapMan bin assignment (PLAZA 5.0)

Identifier: 11.7.1.8
Parent bin: Phytohormone action > jasmonic acid > biosynthesis

Genes assigned to this bin (1):
- Lj8A269T38
